LPS core biosynthesis in Pseudacidovorax intermedius

Class: Bacterial outer membrane biogenesis. Proteins placed by automatic annotation (unreviewed entries).

Member: lipid IVA 3-deoxy-D-manno-octulosonic acid transferase (EC 2.4.99.12). Genes: DFR41_112130 (A0A370F6T1)
  lipid IVA (E. coli) + CMP-3-deoxy-beta-D-manno-octulosonate = alpha-Kdo-(2->6)-lipid IVA (E. coli) + CMP + H(+) [RHEA:28066]
